Organism: Lotus japonicus
Source: MapMan bin assignment (MapMan store resource 543)

Biosynthesis (14):
lotjagi1g1v0368200, lotjagi1g1v0427900, lotjagi1g1v0550400, lotjagi1g1v0690800, lotjagi1g1v0735700, lotjagi2g1v0358500, lotjagi3g1v0164600, lotjagi3g1v0551100, lotjagi4g1v0351300, lotjagi5g1v0079100, lotjagi5g1v0102900, lotjagi5g1v0164300, lotjagi5g1v0339400, lotjagi6g1v0298900

Perception and signal transduction (37):
lotjagi1g1v0666300, lotjagi1g1v0438600, lotjagi6g1v0072700, lotjagi1g1v0379100, lotjagi1g1v0262200, lotjagi6g1v0099200, lotjagi1g1v0776200, lotjagi5g1v0080400_lc, lotjagi1g1v0306400, lotjagi5g1v0260400, lotjagi6g1v0205900, lotjagi6g1v0303900, lotjagi5g1v0055100, lotjagi3g1v0319400, lotjagi3g1v0110700, lotjagi3g1v0355900, lotjagi4g1v0336900, lotjagi4g1v0236600, lotjagi1g1v0572600_lc, lotjagi1g1v0184700, lotjagi6g1v0134700_lc, lotjagi1g1v0060100, lotjagi5g1v0217900, lotjagi2g1v0003400, lotjagi3g1v0371100,
lotjagi4g1v0366800_lc, lotjagi5g1v0064600, lotjagi3g1v0175000, lotjagi4g1v0366900, lotjagi6g1v0255200, lotjagi4g1v0459800, lotjagi3g1v0008600, lotjagi3g1v0021400, lotjagi1g1v0008500, lotjagi3g1v0072600, lotjagi2g1v0313200, lotjagi2g1v0224300

Conjugation and degradation (17):
lotjagi1g1v0030700, lotjagi1g1v0030800_lc, lotjagi1g1v0031000, lotjagi1g1v0144400_lc, lotjagi1g1v0145600_lc, lotjagi1g1v0423200, lotjagi1g1v0669700, lotjagi1g1v0671200, lotjagi3g1v0117100, lotjagi3g1v0546100, lotjagi4g1v0309700, lotjagi4g1v0309900, lotjagi4g1v0310100, lotjagi5g1v0046100, lotjagi5g1v0136200, lotjagi6g1v0231200, lotjagi6g1v0231300

Transport (3):
lotjagi2g1v0283700 lotjagi2g1v0349600 lotjagi5g1v0269000

MapMan bin: Phytohormone action > cytokinin
Identifier: 11.4
Parent bin: Phytohormone action
Child terms with annotated genes: Phytohormone action > cytokinin > biosynthesis (14); Phytohormone action > cytokinin > perception and signal transduction (37); Phytohormone action > cytokinin > conjugation and degradation (17); Phytohormone action > cytokinin > transport (3)
